A KEGG organism pathway
Organism: Phyllobacterium pellucidum (Prokaryotes > Bacteria > Alphaproteobacteria > Phyllobacterium)
Derived from the reference map by orthology, which does not show that the pathway is active here.
Only part of this genome's gene assignments is listed here.

Reactions:
D-Glucuronolactone <=> D-Glucarate. D-Glucuronolactone + NAD+ + 2 H2O <=> D-Glucarate + NADH + H+ (R02957, EC 1.2.1.3). Catalysed by aldehyde dehydrogenase (NAD+): LLE51_006170.
2,5-Dioxopentanoate <=> 2-Oxoglutarate. 2,5-Dioxopentanoate + NADP+ + H2O <=> 2-Oxoglutarate + NADPH + H+ (R00264, EC 1.2.1.3). Catalysed by aldehyde dehydrogenase (NAD+): LLE51_006170.

Name of this pathway: Ascorbate and aldarate metabolism - Phyllobacterium pellucidum
KEGG pathway pped00053
Class: Metabolism > Carbohydrate metabolism
